Pathway: Cell cycle - Caulobacter - Brucella microti
KEGG pathway bmr04112
Organism: Brucella microti (Prokaryotes > Bacteria > Alphaproteobacteria > Brucella)
Derived from the reference map by orthology, which does not show that the pathway is active here.
Class: Cellular Processes > Cell growth and death

Cell cycle progression of Caulobacter crescentus is implemented by an elaborate transcriptional regulatory network. During the life cycle, Caulobacter divides asymmetrically producing two distinct cell types with specialized development programs. The sessile stalked cell immediately initiates a new round of division cycle, whereas the motile swarmer cell remains in the G1 phase for a defined interval before differentiating into the stalked cell and entering into the S phase. The division process is centered around three master regulator proteins, DnaA, GcrA, and CtrA. DnaA and GcrA together drive the synthesis of proteins needed to complete DNA replication. CtrA controls the transcription of a diverse group of genes, which are required for essential morphological, metabolic, and cell cycle events.

## Interactions and regulation (reference wiring, genes placed by orthology)
Key: -> activation, -| inhibition, => induced expression, =| repressed expression, --- binding, -+- dissociation, ..> indirect effect, -/- lost interaction, ... state change.
BMI_I861 [aspartyl protease family protein] -> BMI_II815 [podJ]
BMI_II815 [podJ] --- BMI_I615 [pleC]
BMI_I615 [pleC] -> BMI_II606 [pleD] (phosphorylation)
BMI_I615 [pleC] -| divK (dephosphorylation)
BMI_I615 [pleC] --- BMI_I576 [divJ]
divK -| BMI_I1042 [cckA]
BMI_I1042 [cckA] -> BMI_I1611 [chpT] (phosphorylation)
BMI_I1611 [chpT] -> ctrA (phosphorylation)
BMI_I1611 [chpT] -| BMI_II44 [cpdR] (phosphorylation)
ctrA => divK; ftsQ; ftsZ; ftsA; ftsW; murG; babI; BMI_II606 [pleD]; BMI_I1725 [rcdA]
ctrA =| BMI_II815 [podJ]
BMI_I576 [divJ] -> divK; BMI_II606 [pleD] (phosphorylation)
dnaA => BMI_I305 [gcrA]; BMI_II815 [podJ]; dnaB
BMI_I305 [gcrA] => ctrA; BMI_II815 [podJ]; BMI_I615 [pleC]
BMI_I305 [gcrA] =| dnaB
lon -| babI
the complex of clpP + clpX -| ctrA
the complex of clpP + clpX -| BMI_II44 [cpdR]

## Genes
lon (BMI_I1118): ATP-dependent protease La [K01338; EC 3.4.21.53]
clpP (BMI_I1121): ATP-dependent Clp protease proteolytic subunit [K01358; EC 3.4.21.92]
dnaA (BMI_I1): chromosomal replication initiation protein [K02313]
dnaB (BMI_I452): replicative DNA helicase [K02314; EC 5.6.2.3]
BMI_II606: response regulator/GGDEF domain protein [K02488; EC 2.7.7.65]
murG (BMI_I1443): N-acetylglucosaminyl transferase [K02563; EC 2.4.1.227]
ftsZ (BMI_I1437): cell division protein FtsZ [K03531]
clpX (BMI_I1120): ATP-dependent protease ATP-binding subunit [K03544]
ftsW (BMI_I1444): cell division protein FtsW [K03588; EC 2.4.99.28]
ftsQ (BMI_I1439): cell division protein FtsQ [K03589]
ftsA (BMI_I1438): cell division protein FtsA [K03590]
BMI_I861: aspartyl protease family protein [K06985]
BMI_I615: sensory box histidine kinase [K07716; EC 2.7.13.3]
BMI_I576: sensor histidine kinase [K11357; EC 2.7.13.3]
divK (BMI_II608): polar differentiation response regulator [K11443]
BMI_I1167: membrane-associated zinc metalloprotease, putative [K11749; EC 3.4.24.-]
babI (BMI_I493): modification methylase BabI [K13581; EC 2.1.1.72]
BMI_II815: localization factor PodJL [K13582]
BMI_I305: GcrA cell cycle regulator [K13583]
ctrA (BMI_I1612): cell cycle transcriptional regulator CtrA [K13584]
BMI_I1042: sensory box histidine kinase/response regulator [K13587; EC 2.7.13.3]
BMI_I1611: hypothetical protein [K13588]
BMI_II44: response regulator [K13589]
BMI_I1725: regulator of CtrA degradation [K13592]
